S-adenosyl-L-methionine biosynthesis in Phascolarctos cinereus

Class: Amino-acid biosynthesis. Proteins placed by automatic annotation (unreviewed entries).

Sub-pathway: S-adenosyl-L-methionine from L-methionine
Step 1 of 1: methionine adenosyltransferase (EC 2.5.1.6). Genes: MAT2A (A0A6P5IVQ8), MAT1A (A0A6P5JPB2)
  L-methionine + ATP + H2O = S-adenosyl-L-methionine + phosphate + diphosphate [RHEA:21080]

Not placed at a step:
Other members. Genes: MAT2B (A0A6P5KQX2)
